NAD(+) biosynthesis in Ferrimicrobium acidiphilum DSM 19497

Class: Cofactor biosynthesis. Proteins placed by automatic annotation (unreviewed entries).

Sub-pathway: iminoaspartate from L-aspartate (oxidase route)
Step 1 of 1: L-aspartate oxidase (EC 1.4.3.16). Genes: nadB (FEAC_03770, A0A0D8FYD2)
  L-aspartate + O2 = iminosuccinate + H2O2 [RHEA:25876]

Sub-pathway: nicotinate D-ribonucleotide from nicotinate
Step 1 of 1: nicotinate phosphoribosyltransferase (EC 6.3.4.21). Genes: pncB1 (FEAC_06250, A0A0D8FYM0)
  5-phospho-alpha-D-ribose 1-diphosphate + nicotinate + ATP + H2O = nicotinate beta-D-ribonucleotide + ADP + phosphate + diphosphate [RHEA:36163]

Sub-pathway: quinolinate from L-kynurenine
Step 2 of 3: kynureninase (EC 3.7.1.3). Genes: kynU (FEAC_05690, A0A0D8FX77)
  L-kynurenine + H2O = anthranilate + L-alanine + H(+) [RHEA:16813]
  3-hydroxy-L-kynurenine + H2O = 3-hydroxyanthranilate + L-alanine + H(+) [RHEA:25143]

Sub-pathway: nicotinate D-ribonucleotide from quinolinate
Step 1 of 1: nicotinate-nucleotide diphosphorylase (carboxylating) (EC 2.4.2.19). Genes: nadC (FEAC_03780, A0A0D8FXQ5)
  nicotinate beta-D-ribonucleotide + CO2 + diphosphate = quinolinate + 5-phospho-alpha-D-ribose 1-diphosphate + 2 H(+) [RHEA:12733]

Sub-pathway: deamido-NAD(+) from nicotinate D-ribonucleotide
Step 1 of 1: nicotinate-nucleotide adenylyltransferase (EC 2.7.7.18). Genes: nadD (FEAC_00420, A0A0D8FYX9)
  nicotinate beta-D-ribonucleotide + ATP + H(+) = deamido-NAD(+) + diphosphate [RHEA:22860]

Sub-pathway: NAD(+) from deamido-NAD(+) (L-Gln route)
Step 1 of 1: NAD(+) synthase (glutamine-hydrolyzing) (EC 6.3.5.1). Genes: nadE (FEAC_12860, A0A0D8FV23)
  deamido-NAD(+) + L-glutamine + ATP + H2O = L-glutamate + AMP + diphosphate + NAD(+) + H(+) [RHEA:24384]

Not placed at a step:
Other members. Genes: nadA (FEAC_03760, A0A0D8FXK5)
